Carbohydrate-active enzymes of one genome, by CAZy family (locus or protein name [GenBank protein]).
Glycoside Hydrolases (GH) in 29 proteins; GlycosylTransferases (GT) in 39 proteins; Polysaccharide Lyases (PL) in 3 proteins; Carbohydrate Esterases (CE) in 3 proteins; Auxiliary Activitys (AA) in 2 proteins; Carbohydrate-Binding Modules (CBM) in 7 proteins

GH3
  N0U38_09345 (NagZ) [UWS69698.1]
  N0U38_21450 (BglX) [UWS66307.1]
GH5
  N0U38_20175 [UWS66064.1]
GH13
  N0U38_17790 (TreS) [UWS65627.1]
  N0U38_10120 [UWS69113.1]
  N0U38_17795 [UWS65628.1]
GH15
  N0U38_10160 [UWS69120.1]
GH17
  N0U38_20000 [UWS66031.1]
GH17+GT2
  N0U38_06025 [UWS68350.1]
GH18
  N0U38_15470 [UWS65192.1]
GH19
  N0U38_06465 [UWS68435.1]
  N0U38_06615 [UWS68464.1]
GH23
  N0U38_12315 [UWS69522.1]
  N0U38_09280 [UWS68959.1]
  N0U38_09875 [UWS69065.1]
  N0U38_05605 (MltF) [UWS68270.1]
GH23+CBM50+CBM50
  N0U38_18175 [UWS65693.1]
GH50
  N0U38_20715 [UWS66165.1]
GH73
  N0U38_08060 (FlgJ) [UWS68728.1]
GH77
  N0U38_10125 (MalQ) [UWS69114.1]
GH102
  N0U38_02290 [UWS67652.1]
GH103
  N0U38_23425 [UWS66671.1]
  N0U38_23460 (MltB) [UWS66678.1]
GH186
  N0U38_02010 [UWS69644.1]
GHnc
  N0U38_19080 (MltG) [UWS65861.1]
  N0U38_23455 [UWS66677.1]
GT2
  N0U38_12855 [UWS69621.1]
  N0U38_02015 (MdoH) [UWS67602.1]
  N0U38_04260 [UWS68018.1]
  N0U38_19620 [UWS65960.1]
  N0U38_14435 [UWS64996.1]
  N0U38_14440 [UWS64997.1]
  N0U38_10370 [UWS69159.1]
GT4
  N0U38_19665 [UWS65969.1]
  N0U38_14425 [UWS64994.1]
  N0U38_19685 [UWS65973.1]
  N0U38_19775 [UWS65990.1]
  N0U38_02485 [UWS67690.1]
  N0U38_19660 [UWS65968.1]
  N0U38_09240 [UWS68951.1]
  N0U38_04625 [UWS68088.1]
  N0U38_24685 [UWS66902.1]
  N0U38_21645 [UWS66343.1]
  N0U38_02465 [UWS67686.1]
  N0U38_19755 [UWS65986.1]
GT5
  N0U38_10135 (GlgA) [UWS69116.1]
GT9
  N0U38_24690 (WaaC) [UWS66903.1]
  N0U38_24695 (WaaF) [UWS66904.1]
GT19
  N0U38_06145 (LpxB) [UWS68374.1]
GT28
  N0U38_05140 (MurG) [UWS68180.1]
GT30
  N0U38_02535 (WaaA) [UWS67699.1]
GT35
  N0U38_01925 [UWS67586.1]
GT51
  N0U38_24810 [UWS66927.1]
  N0U38_03380 (MrcB) [UWS67859.1]
  N0U38_03565 (PbpC) [UWS67889.1]
  N0U38_24925 (MtgA) [UWS66950.1]
GT104
  N0U38_19365 (EarP) [UWS65911.1]
GT119
  N0U38_05135 (FtsW) [UWS69669.1]
  N0U38_23465 (RodA) [UWS69777.1]
GT121
  N0U38_02495 [UWS69649.1]
  N0U38_14430 [UWS64995.1]
GT122
  N0U38_19785 [UWS65992.1]
GTnc
  N0U38_02480 [UWS67689.1]
  N0U38_15925 (NrfB) [UWS65280.1]
PL5
  N0U38_10330 [UWS69151.1]
  N0U38_04230 [UWS68012.1]
PL7
  N0U38_17400 [UWS65554.1]
CE4
  N0U38_08540 (PuuE) [UWS68818.1]
CE9
  N0U38_05635 (NagA) [UWS68276.1]
CE11
  N0U38_05170 (LpxC) [UWS68186.1]
AA10
  N0U38_22865 [UWS66566.1]
  N0U38_15475 [UWS65193.1]
CBM48+GH13
  N0U38_17785 (GlgB) [UWS65626.1]
  N0U38_10110 (GlgX) [UWS69111.1]
  N0U38_10130 (TreZ) [UWS69115.1]
CBM50
  N0U38_25265 (LysM) [UWS67014.1]
  N0U38_02675 [UWS67727.1]
  N0U38_06230 [UWS68390.1]

This is Pseudomonas mosselii PH4.